Fatty acid biosynthesis in Photorhabdus hindustanensis

Class: Lipid metabolism. Proteins placed by automatic annotation (unreviewed entries).

Member: enoyl-[acyl-carrier-protein] reductase (NADH) (EC 1.3.1.9). Genes: fabI (C6H66_06835, A0A2S8Q5B4)
  a 2,3-saturated acyl-[ACP] + NAD(+) = a (2E)-enoyl-[ACP] + NADH + H(+) [RHEA:10240]
Member: beta-ketoacyl-[acyl-carrier-protein] synthase III (EC 2.3.1.180). Genes: fabH (C6H66_05695, A0A2S8Q5E8)
  malonyl-[ACP] + acetyl-CoA + H(+) = 3-oxobutanoyl-[ACP] + CO2 + CoA [RHEA:12080]
Member: 3-hydroxyacyl-[acyl-carrier-protein] dehydratase (EC 4.2.1.59); trans-2-decenoyl-[acyl-carrier-protein] isomerase (EC 5.3.3.14). Genes: fabA (C6H66_15020, A0A2S8PZH4)
  a (3R)-hydroxyacyl-[ACP] = a (2E)-enoyl-[ACP] + H2O [RHEA:13097]
  (3R)-hydroxydecanoyl-[ACP] = (2E)-decenoyl-[ACP] + H2O [RHEA:41860]
  (2E)-decenoyl-[ACP] = (3Z)-decenoyl-[ACP] [RHEA:23568]
Member: 3-oxoacyl-[acyl-carrier-protein] reductase (EC 1.1.1.100). Genes: fabG (C6H66_05685, A0A2S8Q5J9)
  a (3R)-hydroxyacyl-[ACP] + NADP(+) = a 3-oxoacyl-[ACP] + NADPH + H(+) [RHEA:17397]
Member: beta-ketoacyl-[acyl-carrier-protein] synthase I (EC 2.3.1.41). Genes: C6H66_19270 (A0A2S8PWX3)
  a fatty acyl-[ACP] + malonyl-[ACP] + H(+) = a 3-oxoacyl-[ACP] + holo-[ACP] + CO2 [RHEA:22836]
  (3Z)-decenoyl-[ACP] + malonyl-[ACP] + H(+) = 3-oxo-(5Z)-dodecenoyl-[ACP] + holo-[ACP] + CO2 [RHEA:54940]
Member: beta-ketoacyl-[acyl-carrier-protein] synthase I (EC 2.3.1.41); beta-ketoacyl-[acyl-carrier-protein] synthase II (EC 2.3.1.179). Genes: fabF (C6H66_05675, A0A2S8Q5E7)
  a fatty acyl-[ACP] + malonyl-[ACP] + H(+) = a 3-oxoacyl-[ACP] + holo-[ACP] + CO2 [RHEA:22836]
  (9Z)-hexadecenoyl-[ACP] + malonyl-[ACP] + H(+) = 3-oxo-(11Z)-octadecenoyl-[ACP] + holo-[ACP] + CO2 [RHEA:55040]
Member: [acyl-carrier-protein] S-malonyltransferase (EC 2.3.1.39). Genes: fabD (C6H66_05690, A0A2S8Q5S0)
  holo-[ACP] + malonyl-CoA = malonyl-[ACP] + CoA [RHEA:41792]
Other members. Genes: acpP (C6H66_05680, A0A0A0CHE4), C6H66_13750 (A0A0A0CU94), acpP (C6H66_09285, A0A0A0CVR2), C6H66_18295 (A0A2S8PXC5), C6H66_10470 (A0A2S8Q2L9), C6H66_09455 (A0A2S8Q2X3), C6H66_09995 (A0A2S8Q356), C6H66_08165 (A0A2S8Q3R1), C6H66_08135 (A0A2S8Q3R3), C6H66_08185 (A0A2S8Q3S1), C6H66_04590 (A0A2S8Q6H6), C6H66_01995 (A0A2S8Q8Y1)
